A KEGG organism pathway
Organism: Methanothrix soehngenii (Prokaryotes > Archaea > Methanobacteriota > Methanothrix)
Genes are placed on KEGG's reference pathway by orthology. The organism may not use every step.

[Reaction sequence 1 (genes listed for only part of it)]
1) D-Fructose 6-phosphate => D-Glucosamine 6-phosphate. L-Glutamine + D-Fructose 6-phosphate <=> L-Glutamate + D-Glucosamine 6-phosphate (R00768, EC 2.6.1.16). Catalysed by glutamine---fructose-6-phosphate transaminase (isomerizing): glmS (MCON_2582).
2) D-Glucosamine 6-phosphate <=> alpha-D-Glucosamine 1-phosphate. Reaction R02060. No gene is listed for this step.
3) alpha-D-Glucosamine 1-phosphate => N-Acetyl-alpha-D-glucosamine 1-phosphate. Acetyl-CoA + alpha-D-Glucosamine 1-phosphate <=> CoA + N-Acetyl-alpha-D-glucosamine 1-phosphate (R05332, EC 2.3.1.157). Catalysed by UDP-N-acetylglucosamine diphosphorylase / glucose-1-phosphate thymidylyltransferase / UDP-N-acetylgalactosamine diphosphorylase / glucosamine-1-phosphate N-acetyltransferase / galactosamine-1-phosphate N-acetyltransferase: glmU (MCON_2572).
4) N-Acetyl-alpha-D-glucosamine 1-phosphate => UDP-N-acetyl-alpha-D-glucosamine. UTP + N-Acetyl-alpha-D-glucosamine 1-phosphate <=> Diphosphate + UDP-N-acetyl-alpha-D-glucosamine (R00416, EC 2.7.7.23). Catalysed by UDP-N-acetylglucosamine diphosphorylase / glucose-1-phosphate thymidylyltransferase / UDP-N-acetylgalactosamine diphosphorylase / glucosamine-1-phosphate N-acetyltransferase / galactosamine-1-phosphate N-acetyltransferase: glmU.

[Reaction sequence 2 (genes listed for only part of it)]
1) D-Fructose 6-phosphate => D-Glucosamine 6-phosphate. Reaction R00768 (glmS), as in step 1 of reaction sequence 1.
2) D-Glucosamine 6-phosphate <=> D-Galactosamine 6-phosphate. Reaction R12220. No gene is listed for this step.
3) D-Galactosamine 6-phosphate <=> alpha-D-Galactosamine 1-phosphate. Reaction R12221. No gene is listed for this step.
4) alpha-D-Galactosamine 1-phosphate => N-Acetyl-alpha-D-galactosamine 1-phosphate. Acetyl-CoA + alpha-D-Galactosamine 1-phosphate <=> CoA + N-Acetyl-alpha-D-galactosamine 1-phosphate (R12242, EC 2.3.1.276). Catalysed by UDP-N-acetylglucosamine diphosphorylase / glucose-1-phosphate thymidylyltransferase / UDP-N-acetylgalactosamine diphosphorylase / glucosamine-1-phosphate N-acetyltransferase / galactosamine-1-phosphate N-acetyltransferase: glmU.
5) N-Acetyl-alpha-D-galactosamine 1-phosphate <=> UDP-N-acetyl-D-galactosamine. UTP + N-Acetyl-alpha-D-galactosamine 1-phosphate <=> Diphosphate + UDP-N-acetyl-D-galactosamine (R10183, EC 2.7.7.83). Catalysed by UDP-N-acetylglucosamine diphosphorylase / glucose-1-phosphate thymidylyltransferase / UDP-N-acetylgalactosamine diphosphorylase / glucosamine-1-phosphate N-acetyltransferase / galactosamine-1-phosphate N-acetyltransferase: glmU.

[Further reactions]
- alpha-D-Glucose 6-phosphate <=> D-Glucose 1-phosphate. D-Glucose 1-phosphate <=> alpha-D-Glucose 6-phosphate (R00959, EC 5.4.2.2). Catalysed by phosphomannomutase / phosphoglucomutase: MCON_0725.
- UDP-glucose => UDP-glucuronate. UDP-glucose + H2O + 2 NAD+ <=> UDP-glucuronate + 2 NADH + 2 H+ (R00286, EC 1.1.1.22). Catalysed by UDPglucose 6-dehydrogenase: tuaD (MCON_1830).
- D-Mannose 6-phosphate <=> D-Mannose 1-phosphate (R01818, EC 5.4.2.8). Catalysed by phosphomannomutase / phosphoglucomutase: MCON_0725.
- alpha-D-Galactose 1-phosphate <=> UDP-alpha-D-galactose. UDP-glucose + alpha-D-Galactose 1-phosphate <=> D-Glucose 1-phosphate + UDP-alpha-D-galactose (R00955, EC 2.7.7.12). Catalysed by UDPglucose--hexose-1-phosphate uridylyltransferase: MCON_1484.
- UDP-glucose <=> UDP-alpha-D-galactose (R00291, EC 5.1.3.2). Catalysed by UDP-glucose 4-epimerase: MCON_1457, MCON_1819, MCON_1862, MCON_3230, MCON_1223.
- alpha-D-Glucose 6-phosphate <=> beta-D-Fructose 6-phosphate (R02740, EC 5.3.1.9). Catalysed by glucose-6-phosphate isomerase, archaeal: pgiA (MCON_2977).
- alpha-D-Glucose 6-phosphate <=> D-Fructose 6-phosphate (R13199, EC 5.3.1.9). Catalysed by glucose-6-phosphate isomerase, archaeal: pgiA.
- D-Glucose 1-phosphate => dTDP-glucose. dTTP + D-Glucose 1-phosphate <=> Diphosphate + dTDP-glucose (R02328, EC 2.7.7.24). Catalysed by UDP-N-acetylglucosamine diphosphorylase / glucose-1-phosphate thymidylyltransferase / UDP-N-acetylgalactosamine diphosphorylase / glucosamine-1-phosphate N-acetyltransferase / galactosamine-1-phosphate N-acetyltransferase: glmU.

[Other genes on the map]
- MCON_2575: transferase hexapeptide repeat containing protein [K13018; EC 2.3.1.201]
- wecB (MCON_2577): UDP-N-acetylglucosamine 2-epimerase [K13019; EC 5.1.3.23]

[Compounds on the reference map, across all species]
UDP-glucose; D-Glucose; UDP-N-acetyl-alpha-D-glucosamine; UDP-alpha-D-galactose; D-Fructose 6-phosphate; D-Fructose; GDP-mannose; D-Glucose 1-phosphate; CMP-N-acetylneuraminate; N-Acetyl-D-glucosamine; D-Mannose; UDP-glucuronate; D-Xylose; UDP-D-xylose; D-Glucuronate; UDP-N-acetyl-D-galactosamine; D-Arabinose; L-Arabinose; alpha-D-Glucose; N-Acetylneuraminate; D-Mannose 6-phosphate; GDP-L-fucose; D-Glucosamine; D-Galacturonate; D-Glucosamine 6-phosphate; N-Acetyl-D-glucosamine 6-phosphate; GDP-glucose; alpha-D-Galactose 1-phosphate; Chitin; ADP-glucose; CDP-glucose; UDP-D-galacturonate; D-Mannose 1-phosphate; N-Acetyl-D-mannosamine; alpha-D-Glucose 6-phosphate; Pectin; Chitosan; UDP-L-arabinose; GDP-D-mannuronate; alpha-D-Galactose; Ferricytochrome b5; Ferrocytochrome b5; L-Fucose; UDP-N-acetylmuramate; N-Acetyl-D-galactosamine; UDP-N-acetyl-D-mannosamine; CDP-4-dehydro-6-deoxy-D-glucose; GDP-4-dehydro-6-deoxy-D-mannose; UDP-apiose; Chitobiose; CDP-abequose; UDP-L-rhamnose; GDP-L-galactose; 1,4-beta-D-Xylan; Arabinan; N-Acetylmuramate; GDP-6-deoxy-D-talose; L-Fucose 1-phosphate; GDP-6-deoxy-D-mannose; N-Glycoloyl-neuraminate; CDP-3,6-dideoxy-D-glucose; CDP-3,6-dideoxy-D-mannose; CMP-N-glycoloylneuraminate; UDP-alpha-D-galactofuranose; beta-L-Arabinose 1-phosphate; 1-Phospho-alpha-D-galacturonate; UDP-4-dehydro-6-deoxy-D-glucose; N-Acetyl-D-mannosamine 6-phosphate; CDP-4-dehydro-3,6-dideoxy-D-glucose; N-Acetyl-alpha-D-glucosamine 1-phosphate; UDP-N-acetyl-2-amino-2-deoxy-D-glucuronate; UDP-2-acetamido-4-dehydro-2,6-dideoxyglucose; UDP-2-acetamido-4-amino-2,4,6-trideoxy-alpha-D-glucose; UDP-N-acetyl-3-(1-carboxyvinyl)-D-glucosamine; D-Glucuronate 1-phosphate; D-Glucosaminide; alpha-D-Glucosamine 1-phosphate; UDP-N-acetyl-D-mannosaminouronate; N-Acetylneuraminate 9-phosphate; D-Galactosamine 6-phosphate; UDP-6-sulfoquinovose; UDP-N-acetyl-D-galactosaminuronic acid; GDP-L-gulose; UDP-L-Ara4N; UDP-L-Ara4FN; UDP-L-Ara4O; Undecaprenyl phosphate alpha-L-Ara4FN; Undecaprenyl phosphate alpha-L-Ara4N; alpha-D-Arabinopyranose 1-phosphate; N-Acetylmuramic acid 6-phosphate; GDP-D-arabinopyranose; CDP-4-dehydro-3,6-dideoxy-D-glucose epimer; CDP-ascarylose; UDP-4-keto-rhamnose; N-Acetyl-alpha-D-galactosamine 1-phosphate; UDP-L-arabinofuranose; UDP-2,3-diacetamido-2,3-dideoxy-alpha-D-glucuronate; UDP-2,3-diacetamido-2,3-dideoxy-alpha-D-mannuronate; 1,6-Anhydro-N-acetyl-beta-muramate; UDP-2-acetamido-2,6-dideoxy-beta-L-arabino-hexos-4-ulose; UDP-4-amino-4,6-dideoxy-N-acetyl-beta-L-altrosamine; UDP-2,4-bis(acetamido)-2,4,6-trideoxy-beta-L-altropyranose; 2,4-Bis(acetamido)-2,4,6-trideoxy-beta-L-altropyranose; Pseudaminic acid; CMP-pseudaminic acid; UDP-N,N'-diacetylbacillosamine; UDP-2-acetamido-3-amino-2,3-dideoxy-alpha-D-glucuronate; UDP-2-acetamido-2-deoxy-alpha-D-ribo-hex-3-uluronate; N,N'-Diacetyllegionaminate; CMP-N,N'-diacetyllegionaminate; 2,4-Diacetamido-2,4,6-trideoxy-D-mannopyranose; GDP-4-amino-4,6-dideoxy-alpha-D-mannose; GDP-4-acetamido-4,6-dideoxy-alpha-D-mannose; 3-Deoxy-D-glycero-D-galacto-non-2-ulopyranosonate; N-Acetylmuramic acid alpha-1-phosphate; 3-Deoxy-D-glycero-D-galacto-non-2-ulopyranosonate 9-phosphate; CMP-3-deoxy-D-glycero-D-galacto-non-2-ulopyranosonate; alpha-D-Galactosamine 1-phosphate

Name of this pathway: Amino sugar and nucleotide sugar metabolism - Methanothrix soehngenii
KEGG pathway mcj00520
Class: Metabolism > Carbohydrate metabolism

[Related pathways]
- Glycolysis / Gluconeogenesis; Pentose and glucuronate interconversions; Fructose and mannose metabolism; Galactose metabolism; Starch and sucrose metabolism; Polyketide sugar unit biosynthesis; Acarbose and validamycin biosynthesis
